Organism: Spirodela polyrhiza
Source: MapMan bin assignment (MapMan store resource 545)

Iron chelator transporter (4):
spipo13g0024000, spipo16g0009700, spipo17g0015100, spipo1g0047100

Oligopeptide transporter (6):
spipo2g0125200, spipo9g0015100, spipo1g0101900, spipo1g0101800, spipo17g0015700, spipo2g0079300

MapMan bin: Solute transport > carrier-mediated transport > OPT family
Identifier: 24.2.10
Parent bin: Solute transport > carrier-mediated transport
Child terms with annotated genes: Solute transport > carrier-mediated transport > OPT family > iron chelator transporter (YSL) (4); Solute transport > carrier-mediated transport > OPT family > oligopeptide transporter (OPT) (6)
